Organism: Cryobacterium arcticum. Proteins placed by automatic annotation (unreviewed entries).

Other members. Genes: PA27867_0029 (A0A1B1BEJ8), mtnN (CTB96_04965, A0A318A4W6)

Pathway: L-methionine biosynthesis via salvage pathway (amino-acid biosynthesis) in Cryobacterium arcticum.
